Organism: Candidatus Endomicrobiellum trichonymphae. Proteins placed by automatic annotation (unreviewed entries).

Sub-pathway: (S)-dihydroorotate from bicarbonate
Step 1 of 3: carbamoyl-phosphate synthase (glutamine-hydrolyzing) (EC 6.3.5.5); glutaminase (EC 3.5.1.2). Genes: carA (TGRD_162, B1GZG4), carA (ATZ36_00775, A0A1E5IK94), carA (ATZ36_12090, A0A1E5IN37)
  hydrogencarbonate + L-glutamine + 2 ATP + H2O = carbamoyl phosphate + L-glutamate + 2 ADP + phosphate + 2 H(+) [RHEA:18633]
  L-glutamine + H2O = L-glutamate + NH4(+) [RHEA:15889]
Step 2 of 3: aspartate carbamoyltransferase (EC 2.1.3.2). Genes: pyrB (ATZ36_01750, A0A1E5IHL5), pyrB (ATZ36_00070, A0A1E5ILK1), pyrB (ATZ36_13025, A0A1E5IMQ0), pyrB (ATZ36_02400, A0A1E5IMR2)
  carbamoyl phosphate + L-aspartate = N-carbamoyl-L-aspartate + phosphate + H(+) [RHEA:20013]
Step 3 of 3: dihydroorotase (EC 3.5.2.3). Genes: pyrC (ATZ36_01745, A0A1E5IHU9), pyrC (ATZ36_02395, A0A1E5IMQ2)
  (S)-dihydroorotate + H2O = N-carbamoyl-L-aspartate + H(+) [RHEA:24296]

Sub-pathway: UMP from orotate
Step 1 of 2: orotate phosphoribosyltransferase (EC 2.4.2.10). Genes: pyrE (TGRD_732, B1GYY1), pyrE (ATZ36_01715, A0A1E5IHJ3), pyrE (ATZ36_12420, A0A1E5IMW2), pyrE (ATZ36_12115, A0A1E5IN14), pyrE (ATZ36_12535, A0A1E5INX6)
  orotidine 5'-phosphate + diphosphate = orotate + 5-phospho-alpha-D-ribose 1-diphosphate [RHEA:10380]
Step 2 of 2: orotidine-5'-phosphate decarboxylase (EC 4.1.1.23). Genes: TGRD_733 (B1GYY2), ATZ36_01725 (A0A1E5IHS9), ATZ36_02370 (A0A1E5IMT4), ATZ36_12610 (A0A1E5IPF1)
  orotidine 5'-phosphate + H(+) = UMP + CO2 [RHEA:11596]

Not placed at a step:
Member. Genes: pyrD (ATZ36_01730, A0A1E5IHL4), pyrD (ATZ36_02375, A0A1E5INS2), pyrD (ATZ36_12790, A0A1E5IPB5)
  (S)-dihydroorotate + A = orotate + AH2 [RHEA:18073]

Pathway: UMP biosynthesis via de novo pathway (pyrimidine metabolism) in Candidatus Endomicrobiellum trichonymphae.
